# RNA processing > organelle machinery > ribonuclease activities > endoribonuclease (YbeY)

Organism: Schrenkiella parvula
Source: MapMan bin assignment (PLAZA 5.0)

Genes assigned to this bin (1):
- Sp4g05710

Identifier: 16.11.1.9
Parent bin: RNA processing > organelle machinery > ribonuclease activities
